Organism: Malassezia restricta CBS 7877. Proteins placed by automatic annotation (unreviewed entries).

Member: adenylyl-sulfate kinase (EC 2.7.1.25); sulfate adenylyltransferase (EC 2.7.7.4). Genes: MET3 (DNF11_0113, A0A3G2RZ55)
  adenosine 5'-phosphosulfate + ATP = 3'-phosphoadenylyl sulfate + ADP + H(+) [RHEA:24152]
  sulfate + ATP + H(+) = adenosine 5'-phosphosulfate + diphosphate [RHEA:18133]

Pathway: sulfate assimilation (sulfur metabolism) in Malassezia restricta CBS 7877.
